Pyridoxine 5'-phosphate biosynthesis in Mycobacterium paraffinicum

Class: Cofactor biosynthesis. Proteins placed by automatic annotation (unreviewed entries).

Sub-pathway: pyridoxine 5'-phosphate from D-erythrose 4-phosphate
Step 3 of 5: phosphoserine transaminase (EC 2.6.1.52). Genes: serC (BRW65_22045, A0A1Q4HPN3)
  4-(phosphooxy)-L-threonine + 2-oxoglutarate = (R)-3-hydroxy-2-oxo-4-phosphooxybutanoate + L-glutamate [RHEA:16573]
  O-phospho-L-serine + 2-oxoglutarate = 3-phosphooxypyruvate + L-glutamate [RHEA:14329]
